Pathway: Propanoate metabolism - Esox lucius (northern pike)
KEGG pathway els00640
Organism: Esox lucius (northern pike) (Eukaryotes > Animals > Fishes > other Teleostei)
Genes are placed on KEGG's reference pathway by orthology. The organism may not use every step.
Class: Metabolism > Carbohydrate metabolism

## Propanoyl-CoA metabolism, propanoyl-CoA => succinyl-CoA (module M00741, complete in this genome)
Step 1: Propanoyl-CoA => (S)-Methylmalonyl-CoA. ATP + Propanoyl-CoA + HCO3- <=> ADP + Orthophosphate + (S)-Methylmalonyl-CoA (R01859, EC 6.4.1.3). Catalysed by propionyl-CoA carboxylase alpha subunit: pcca (105020039); propionyl-CoA carboxylase beta subunit: pccb (105019798).
Step 2: (S)-Methylmalonyl-CoA <=> (R)-Methylmalonyl-CoA. (R)-Methylmalonyl-CoA <=> (S)-Methylmalonyl-CoA (R02765, EC 5.1.99.1). Catalysed by methylmalonyl-CoA/ethylmalonyl-CoA epimerase: mcee (105030772).
Step 3: (R)-Methylmalonyl-CoA <=> Succinyl-CoA (R00833, EC 5.4.99.2). Catalysed by methylmalonyl-CoA mutase: mmut (105017503).

## Malonate semialdehyde pathway, propanoyl-CoA => acetyl-CoA (module M00013, partly present)
Step 1: Propanoyl-CoA <=> Propenoyl-CoA. Electron-transferring flavoprotein + Propanoyl-CoA <=> Reduced electron-transferring flavoprotein + Propenoyl-CoA (R04432, EC 1.3.8.1). Catalysed by butyryl-CoA dehydrogenase: acads (105015217). Alternatively: Propanoyl-CoA + Oxygen <=> Propenoyl-CoA + Hydrogen peroxide (R12356, EC 1.3.3.6). Catalysed by acyl-CoA oxidase: acox1 (105021629), acox3 (105027197).
Step 2: Propenoyl-CoA <=> 3-Hydroxypropionyl-CoA. 3-Hydroxypropionyl-CoA <=> Propenoyl-CoA + H2O (R03045, EC 4.2.1.17). Catalysed by enoyl-CoA hydratase: echs1 (105010688); enoyl-CoA hydratase / 3-hydroxyacyl-CoA dehydrogenase / 3,2-trans-enoyl-CoA isomerase: ehhadh (105029884); enoyl-CoA hydratase / long-chain 3-hydroxyacyl-CoA dehydrogenase: hadhab (105026863).
Step 3: 3-Hydroxypropionyl-CoA => 3-Hydroxypropanoate. 3-Hydroxypropanoate + CoA <=> 3-Hydroxypropionyl-CoA + H2O (R03158, EC 3.1.2.4). Catalysed by 3-hydroxyisobutyryl-CoA hydrolase: hibch (105016168).
Step 4: 3-Hydroxypropanoate <=> 3-Oxopropanoate. Reaction R01608. No gene is listed for this step.
Step 5: 3-Oxopropanoate => Acetyl-CoA. 3-Oxopropanoate + CoA + NAD+ <=> Acetyl-CoA + CO2 + NADH + H+ (R00705, EC 1.2.1.18, 1.2.1.27). Catalysed by malonate-semialdehyde dehydrogenase (acetylating) / methylmalonate-semialdehyde dehydrogenase: 105017535, aldh6a1 (105026439). Alternatively: 3-Oxopropanoate + CoA + NADP+ <=> Acetyl-CoA + CO2 + NADPH + H+ (R00706, EC 1.2.1.18). Catalysed by malonate-semialdehyde dehydrogenase (acetylating) / methylmalonate-semialdehyde dehydrogenase: 105017535, aldh6a1.

## Further reactions
Propanoyl-CoA <=> Propionyladenylate. Propionyladenylate + CoA <=> AMP + Propanoyl-CoA (R00926, EC 6.2.1.1, 6.2.1.17). Catalysed by acetyl-CoA synthetase: 105018046, acss2l (105025349), acss1 (105025518), acss2 (105029955); propionyl-CoA synthetase: acss3 (105020299).
Propionyladenylate <=> Propanoate. ATP + Propanoate <=> Diphosphate + Propionyladenylate (R01354, EC 6.2.1.1, 6.2.1.17). Catalysed by acetyl-CoA synthetase: 105018046, acss2l, acss1, acss2; propionyl-CoA synthetase: acss3.
Thiamin diphosphate + 2-Oxobutanoate => 2-(alpha-Hydroxypropyl)thiamine diphosphate. 2-Oxobutanoate + Thiamin diphosphate <=> 2-(alpha-Hydroxypropyl)thiamine diphosphate + CO2 (R10996, EC 1.2.4.4). Catalysed by 2-oxoisovalerate dehydrogenase E1 component subunit alpha: bckdha (105029594); 2-oxoisovalerate dehydrogenase E1 component subunit beta: bckdhb (105030455).
2-(alpha-Hydroxypropyl)thiamine diphosphate + Enzyme N6-(lipoyl)lysine <=> Enzyme N6-(S-propyldihydrolipoyl)lysine + Thiamin diphosphate (R10997, EC 1.2.4.4). Catalysed by 2-oxoisovalerate dehydrogenase E1 component subunit alpha: bckdha; 2-oxoisovalerate dehydrogenase E1 component subunit beta: bckdhb.
Enzyme N6-(S-propyldihydrolipoyl)lysine => Enzyme N6-(dihydrolipoyl)lysine + Propanoyl-CoA. Propanoyl-CoA + Enzyme N6-(dihydrolipoyl)lysine <=> CoA + Enzyme N6-(S-propyldihydrolipoyl)lysine (R10998, EC 2.3.1.168). Catalysed by 2-oxoisovalerate dehydrogenase E2 component (dihydrolipoyl transacylase): dbt (105011373).
Enzyme N6-(dihydrolipoyl)lysine => Enzyme N6-(lipoyl)lysine. Enzyme N6-(dihydrolipoyl)lysine + NAD+ <=> Enzyme N6-(lipoyl)lysine + NADH + H+ (R07618, EC 1.8.1.4). Catalysed by dihydrolipoyl dehydrogenase: dldh (105018623).
beta-Alanine <=> 3-Oxopropanoate. beta-Alanine + 2-Oxoglutarate <=> 3-Oxopropanoate + L-Glutamate (R00908, EC 2.6.1.19). Catalysed by 4-aminobutyrate aminotransferase / (S)-3-amino-2-methylpropionate transaminase: abat (105013479).
Acetyl-CoA => Malonyl-CoA. ATP + Acetyl-CoA + HCO3- <=> ADP + Orthophosphate + Malonyl-CoA (R00742, EC 6.4.1.2). Catalysed by acetyl-CoA carboxylase / biotin carboxylase 2: acacb (105014434); acetyl-CoA carboxylase / biotin carboxylase 1: acaca (105010777).
Malonyl-CoA => Acetyl-CoA. Malonyl-CoA <=> Acetyl-CoA + CO2 (R00233, EC 4.1.1.9). Catalysed by malonyl-CoA decarboxylase: mlycd (105018599).
(S)-Methylmalonyl-CoA => Propanoyl-CoA. (S)-Methylmalonyl-CoA <=> Propanoyl-CoA + CO2 (R00923, EC 4.1.1.-). Catalysed by ethylmalonyl-CoA/methylmalonyl-CoA decarboxylase: echdc1 (105023514).
(S)-Methylmalonate semialdehyde => Propanoyl-CoA. (S)-Methylmalonate semialdehyde + CoA + NAD+ <=> Propanoyl-CoA + CO2 + NADH + H+ (R00935, EC 1.2.1.27). Catalysed by malonate-semialdehyde dehydrogenase (acetylating) / methylmalonate-semialdehyde dehydrogenase: 105017535, aldh6a1.
Succinate <=> Succinyl-CoA. GTP + Succinate + CoA <=> GDP + Orthophosphate + Succinyl-CoA (R00432, EC 6.2.1.4). Catalysed by succinyl-CoA synthetase alpha subunit: suclg1 (105027539); succinyl-CoA synthetase beta subunit: sucla2 (105016316), suclg2 (105017300).
2-Hydroxybutanoic acid <=> 2-Oxobutanoate. 2-Hydroxybutanoic acid + NAD+ <=> 2-Oxobutanoate + NADH + H+ (R01000, EC 1.1.1.27). Catalysed by L-lactate dehydrogenase: 105006931, ldhba (105020182), 105021824.

## Modules complete in this genome
Propanoyl-CoA metabolism, propanoyl-CoA => succinyl-CoA (M00741)
